Pyridoxine 5'-phosphate biosynthesis in Legionella tucsonensis

Class: Cofactor biosynthesis. Proteins placed by automatic annotation (unreviewed entries).

Sub-pathway: pyridoxine 5'-phosphate from D-erythrose 4-phosphate
Step 3 of 5: phosphoserine transaminase (EC 2.6.1.52). Genes: serC (Ltuc_1000, A0A0W0ZVJ1)
  4-(phosphooxy)-L-threonine + 2-oxoglutarate = (R)-3-hydroxy-2-oxo-4-phosphooxybutanoate + L-glutamate [RHEA:16573]
  O-phospho-L-serine + 2-oxoglutarate = 3-phosphooxypyruvate + L-glutamate [RHEA:14329]
Step 4 of 5: 4-hydroxythreonine-4-phosphate dehydrogenase (EC 1.1.1.262). Genes: pdxA (Ltuc_2935, A0A0W0ZNW9)
  4-(phosphooxy)-L-threonine + NAD(+) = 3-amino-2-oxopropyl phosphate + CO2 + NADH [RHEA:32275]
Step 5 of 5: pyridoxine 5'-phosphate synthase (EC 2.6.99.2). Genes: pdxJ (Ltuc_0771, A0A0W0ZUT0)
  3-amino-2-oxopropyl phosphate + 1-deoxy-D-xylulose 5-phosphate = pyridoxine 5'-phosphate + phosphate + 2 H2O + H(+) [RHEA:15265]
